RNA processing > RNA modification > tRNA methylation > tRNA cytidine-methyltransferase (TRM4)
Panicum hallii, MapMan bin assignment (PLAZA 5.0)

Identifier: 16.5.7.9
Parent bin: RNA processing > RNA modification > tRNA methylation

Genes assigned to this bin (2):
- Pahal.2G299500
- Pahal.6G242600
